A KEGG organism pathway
Organism: Trinickia caryophylli (Prokaryotes > Bacteria > Betaproteobacteria > Trinickia)
Projected from a reference pathway through KEGG orthologs, so not all of it need apply to this organism.

Interactions and regulation (reference wiring, genes placed by orthology)
* Key: -> activation, -| inhibition, => induced expression, =| repressed expression, --- binding, -+- dissociation, ..> indirect effect, -/- lost interaction, ... state change.
* U0034_22220 [lasI] is linked to U0034_04360 [lasR]/U0034_22210 [lasR] via N-3-Oxo-dodecanoyl-L-homoserine lactone
* U0034_04360 [lasR]/U0034_22210 [lasR] => U0034_22220 [lasI]; trpE; U0034_07095 [trpG]; U0034_22105 [rhlI]
* U0034_04360 [lasR]/U0034_22210 [lasR] ..> U0034_08140 [lasB]
* U0034_21840 [qseC] -> U0034_21835 [qseB]; kdpE (phosphorylation)
* U0034_21835 [qseB] => flhD/U0034_01365 [flhD]; flhC
* U0034_22105 [rhlI] is linked to U0034_22095 [solR] via N-Octanoyl-L-homoserine lactone
* U0034_22095 [solR] => U0034_22105 [rhlI]
* U0034_21160 [crp] => U0034_13640 [zur]
* U0034_22095 [solR] => U0034_16660 [qsmR]
* U0034_16660 [qsmR] => flhC; flhD/U0034_01365 [flhD]

Genes
* hfq (U0034_00050): RNA chaperone Hfq [K03666]
* hfq (U0034_18380): RNA chaperone Hfq [K03666]
* U0034_22220: acyl-homoserine-lactone synthase [K13060; EC 2.3.1.184]
* U0034_04360: LuxR family transcriptional regulator [K18304]
* U0034_22210: autoinducer binding domain-containing protein [K18304]
* trpE (U0034_07090): anthranilate synthase component I [K01657; EC 4.1.3.27]
* U0034_07095: aminodeoxychorismate/anthranilate synthase component II [K01658; EC 4.1.3.27]
* U0034_22105: acyl-homoserine-lactone synthase [K13061; EC 2.3.1.184]
* U0034_08140: M4 family metallopeptidase [K01399; EC 3.4.24.26]
* U0034_23750: 3-deoxy-7-phosphoheptulonate synthase [K01626; EC 2.5.1.54]
* aroG (U0034_06060): 3-deoxy-7-phosphoheptulonate synthase AroG [K01626; EC 2.5.1.54]
* U0034_21840: ATP-binding protein [K07645; EC 2.7.13.3]
* U0034_21835: response regulator transcription factor [K07666]
* U0034_01365: flagellar transcriptional regulator FlhD [K02403]
* flhD (U0034_09270): flagellar transcriptional regulator FlhD [K02403]
* flhD (U0034_09395): flagellar transcriptional regulator FlhD [K02403]
* flhD (U0034_22945): flagellar transcriptional regulator FlhD [K02403]
* flhC (U0034_09265): flagellar transcriptional regulator FlhC [K02402]
* flhC (U0034_09400): flagellar transcriptional regulator FlhC [K02402]
* flhC (U0034_22950): flagellar transcriptional regulator FlhC [K02402]
* kdpE (U0034_15280): two-component system response regulator KdpE [K07667]
* U0034_24520: ABC transporter substrate-binding protein [K02055]
* U0034_25025: extracellular solute-binding protein [K02055]
* U0034_26735: ABC transporter substrate-binding protein [K02055]
* U0034_02135: ABC transporter substrate-binding protein [K02055]
* U0034_12355: ABC transporter substrate-binding protein [K02055]
* U0034_14150: extracellular solute-binding protein [K02055]
* U0034_16785: ABC transporter substrate-binding protein [K02055]
* U0034_24500: ABC transporter permease [K02053]
* U0034_26745: ABC transporter permease [K02053]
* U0034_02150: ABC transporter permease [K02053]
* U0034_12340: ABC transporter permease [K02053]
* U0034_14165: ABC transporter permease [K02053]
* U0034_16775: ABC transporter permease subunit [K02053]
* U0034_16780: ABC transporter permease [K02053]
* U0034_24495: ABC transporter permease [K02054]
* U0034_26740: ABC transporter permease [K02054]
* U0034_02145: ABC transporter permease [K02054]
* U0034_12335: ABC transporter permease [K02054]
* U0034_14160: sugar ABC transporter permease [K02054]
* U0034_24490: ABC transporter ATP-binding protein [K02052]
* U0034_26730: ABC transporter ATP-binding protein [K02052]
* U0034_02140: ABC transporter ATP-binding protein [K02052]
* U0034_12320: ABC transporter ATP-binding protein [K02052]
* U0034_14155: ABC transporter ATP-binding protein [K02052]
* U0034_16770: ABC transporter ATP-binding protein [K02052]
* U0034_27760: transporter substrate-binding domain-containing protein [K01999]
* U0034_27965: branched-chain amino acid ABC transporter substrate-binding protein [K01999]
* U0034_04665: branched-chain amino acid ABC transporter substrate-binding protein [K01999]
* U0034_08905: branched-chain amino acid ABC transporter substrate-binding protein [K01999]
* U0034_09860: branched-chain amino acid ABC transporter substrate-binding protein [K01999]
* U0034_09980: ABC transporter substrate-binding protein [K01999]
* U0034_09995: ABC transporter substrate-binding protein [K01999]
* U0034_11385: branched-chain amino acid ABC transporter substrate-binding protein [K01999]
* U0034_14275: ABC transporter substrate-binding protein [K01999]
* U0034_15395: branched-chain amino acid ABC transporter substrate-binding protein [K01999]
* U0034_16450: branched-chain amino acid ABC transporter substrate-binding protein [K01999]
* U0034_09975: branched-chain amino acid ABC transporter permease [K01997]
* U0034_09990: branched-chain amino acid ABC transporter permease [K01997]
* U0034_14045: branched-chain amino acid ABC transporter permease [K01997]
* U0034_17105: branched-chain amino acid ABC transporter permease [K01997]
* U0034_09970: branched-chain amino acid ABC transporter ATP-binding protein/permease [K01995]
* U0034_09985: branched-chain amino acid ABC transporter permease [K01998]
* U0034_14050: ABC transporter ATP-binding protein [K01998]
* U0034_17110: branched-chain amino acid ABC transporter permease [K01995]
* U0034_10005: ABC transporter ATP-binding protein [K01995]
* U0034_14055: ABC transporter ATP-binding protein [K01995]
* U0034_17115: ABC transporter ATP-binding protein [K01995]
* U0034_09965: ABC transporter ATP-binding protein [K01996]
* U0034_10000: ABC transporter ATP-binding protein [K01996]
* U0034_14060: ABC transporter ATP-binding protein [K01996]
* U0034_16325: ATP-binding cassette domain-containing protein [K01996]
* U0034_17120: ABC transporter ATP-binding protein [K01996]
* U0034_22095: autoinducer binding domain-containing protein [K19666]
* U0034_07000: long-chain fatty acid--CoA ligase [K01897; EC 6.2.1.3]
* U0034_18385: AMP-binding protein [K01897; EC 6.2.1.3]
* U0034_21160: Crp/Fnr family transcriptional regulator [K10914]
* U0034_13640: Fur family transcriptional regulator [K09823]
* U0034_16660: IclR family transcriptional regulator [K20329]
* ribA (U0034_22195): GTP cyclohydrolase II [K01497; EC 3.5.4.25]
* ribD (U0034_04545): bifunctional diaminohydroxyphosphoribosylaminopyrimidine deaminase/5-amino-6-(5-phosphoribosylamino)uracil reductase RibD [K11752; EC 3.5.4.26, 1.1.1.193]
* U0034_13415: efflux transporter outer membrane subunit [K18139]
* U0034_02380: ABC transporter substrate-binding protein [K02035]
* U0034_13900: ABC transporter substrate-binding protein [K02035]
* U0034_19895: ABC transporter substrate-binding protein [K02035]
* U0034_20030: ABC transporter substrate-binding protein [K02035]
* U0034_21335: ABC transporter substrate-binding protein [K02035]
* U0034_02385: ABC transporter permease [K02033]
* U0034_13895: ABC transporter permease [K02033]
* U0034_19890: ABC transporter permease [K02033]
* U0034_21330: ABC transporter permease [K02033]
* U0034_02390: ABC transporter permease [K02034]
* U0034_13890: ABC transporter permease [K02034]
* U0034_19885: ABC transporter permease [K02034]
* U0034_21325: ABC transporter permease [K02034]
* U0034_02395: ABC transporter ATP-binding protein [K02031]
* U0034_13885: ABC transporter ATP-binding protein [K02031]
* U0034_19880: ABC transporter ATP-binding protein [K02031]
* U0034_21320: ABC transporter ATP-binding protein [K02031]
* U0034_19875: ABC transporter ATP-binding protein [K02032]
* yidC (U0034_09780): membrane protein insertase YidC [K03217]
* U0034_11570: S8 family peptidase [K14645; EC 3.4.21.-]
* secE (U0034_08185): preprotein translocase subunit SecE [K03073]
* secG (U0034_15420): preprotein translocase subunit SecG [K03075]
* secY (U0034_07980): preprotein translocase subunit SecY [K03076]
* yajC (U0034_06240): preprotein translocase subunit YajC [K03210]
* secA (U0034_06905): preprotein translocase subunit SecA [K03070; EC 7.4.2.8]
* ftsY (U0034_12070): signal recognition particle-docking protein FtsY [K03110]
* secB (U0034_11925): protein-export chaperone SecB [K03071]
* ffh (U0034_06795): signal recognition particle protein [K03106; EC 3.6.5.4]
* U0034_25295: alkaline phosphatase family protein [K01114; EC 3.1.4.3]
* U0034_25310: phospholipase C, phosphocholine-specific [K01114; EC 3.1.4.3]
* U0034_25315: phospholipase C, phosphocholine-specific [K01114; EC 3.1.4.3]

The pathway described above: Quorum sensing - Trinickia caryophylli
KEGG pathway tcar02024
Class: Cellular Processes > Cellular community - prokaryotes

Quorum sensing (QS) is a regulatory system that allows bacteria to share information about cell density and adjust gene expression accordingly. All QS bacteria produce and release chemical signal molecules called autoinducers (AIs) that increase in concentration as a function of cell density. The most commonly studied AIs belong to one of the following three categories: acylated homoserine lactones, also referred to as AI-1, used by Gram-negative bacteria; peptide signals, used by Gram-positive bacteria; and AI-2, used by both Gram-negative and Gram-positive bacteria. QS can be divided into at least 4 steps: production of AIs by the bacterial cell; release of AIs, either actively or passively, into the surrounding environment; recognition of AIs by specific receptors; and leading to changes in gene regulation once they exceed a threshold concentration. The processes controlled by QS include virulence, competence, conjugation, antibiotic production, motility, sporulation, and biofilm formation.
